Organism: Subdoligranulum variabile DSM 15176
Category: Metabolite Pathway / Metabolic
Propagated by homology from SMP0002088

## Description
Purine ribonucleoside degradation leads to the production of alpha-D-ribose-1-phosphate. Xanthosine is transported into the cytosol through a xapB. Once in the cytosol xanthosine interacts with phosphate through a xanthosine phosphorylase resulting in the release of a xanthine and a alpha-D-ribose-1-phosphate. Adenosine is transported through a nupC or a nupG transporter, once inside the cytosol it can either react with a phosphate through a adenosine phosphorylase resultin in the release of a adenine and an alpha-D-ribose-1-phosphate. Adenosine reacts with water and hydrogen ion through a adenosine deaminase resulting in the release of ammonium and inosine. Inosine reacts with phosphate through a inosine phosphorylase resulting in the release of a hypoxanthine and an alpha-D-ribose-1-phosphate. Guanosine reacts with a phosphate through a guanosine phosphorylase resulting in the release of a guanine and a alpha-D-ribose-1-phosphate.

## Proteins
uridine phosphorylase; Phosphopentomutase; Hypoxanthine phosphoribosyltransferase

## Genes in the diagram
SUBVAR_04250, deoD

## Compounds and other labels in the diagram
Adenine; Adenosine; Ammonium; D-Ribose 5-phosphate; diphosphate; Guanine; Guanosine; Hydrogen Ion; Hypoxanthine; Inosine; Magnesium; Phosphate; phosphopentomutase; Phosphoribosyl pyrophosphate; Protein; Ribose 1-phosphate; Water; Xanthine; Xanthosine; Xanthylic acid

## Reactions among these elements
1. D-Ribose 5-phosphate => Ribose 1-phosphate; enzyme:  phosphopentomutase

Pathway: Purine Ribonucleosides Degradation (SMP0489686)